Organism: Pan troglodytes

Ligands in cell-cell communication lists:
1. FAT4: listed by ConnectomeDB2025; inferred from the human pair; PMID 21303848, 24056717, 28826487

Receptor: DCHS1